A KEGG organism pathway
Organism: Miscanthus floridulus (Eukaryotes > Plants > Monocots > Grass family)
Genes are placed on KEGG's reference pathway by orthology. The organism may not use every step.

Reaction sequence 1:
1) Geranylgeranyl diphosphate <=> ent-Copalyl diphosphate (R02068, EC 5.5.1.13). Catalysed by ent-copalyl diphosphate synthase: 136488955, 136493840, 136539089, 136539124.
2) ent-Copalyl diphosphate => ent-Kaurene. ent-Copalyl diphosphate <=> ent-Kaurene + Diphosphate (R05092, EC 4.2.3.19). Catalysed by ent-kaurene synthase: 136493648, 136493708, 136497414.
3) ent-Kaurene => Kaur-16-en-18-ol. ent-Kaurene + [Reduced NADPH---hemoprotein reductase] + Oxygen <=> Kaur-16-en-18-ol + [Oxidized NADPH---hemoprotein reductase] + H2O (R06291, EC 1.14.14.86). Catalysed by ent-kaurene oxidase: 136521361, 136521447, 136527944, 136528963.
4) Kaur-16-en-18-ol => Kaur-16-en-18-al. Kaur-16-en-18-ol + [Reduced NADPH---hemoprotein reductase] + Oxygen <=> Kaur-16-en-18-al + [Oxidized NADPH---hemoprotein reductase] + 2 H2O (R06292, EC 1.14.14.86). Catalysed by ent-kaurene oxidase: 136521361, 136521447, 136527944, 136528963.
5) Kaur-16-en-18-al => Kaur-16-en-18-oic acid. Kaur-16-en-18-al + [Reduced NADPH---hemoprotein reductase] + Oxygen <=> Kaur-16-en-18-oic acid + [Oxidized NADPH---hemoprotein reductase] + H2O (R06293, EC 1.14.14.86). Catalysed by ent-kaurene oxidase: 136521361, 136521447, 136527944, 136528963.
6) Kaur-16-en-18-oic acid => ent-7alpha-Hydroxykaur-16-en-19-oic acid. Kaur-16-en-18-oic acid + [Reduced NADPH---hemoprotein reductase] + Oxygen <=> ent-7alpha-Hydroxykaur-16-en-19-oic acid + [Oxidized NADPH---hemoprotein reductase] + H2O (R06294, EC 1.14.14.107). Catalysed by ent-kaurenoic acid monooxygenase: 136520709, 136527894, 136527895, 136527917, 136537289.
7) ent-7alpha-Hydroxykaur-16-en-19-oic acid => Gibberellin A12 aldehyde. ent-7alpha-Hydroxykaur-16-en-19-oic acid + [Reduced NADPH---hemoprotein reductase] + Oxygen <=> Gibberellin A12 aldehyde + [Oxidized NADPH---hemoprotein reductase] + 2 H2O (R06295, EC 1.14.14.107). Catalysed by ent-kaurenoic acid monooxygenase: 136520709, 136527894, 136527895, 136527917, 136537289.
8) Gibberellin A12 aldehyde => Gibberellin A12. Gibberellin A12 aldehyde + [Reduced NADPH---hemoprotein reductase] + Oxygen <=> Gibberellin A12 + [Oxidized NADPH---hemoprotein reductase] + H2O (R06297, EC 1.14.14.107). Catalysed by ent-kaurenoic acid monooxygenase: 136520709, 136527894, 136527895, 136527917, 136537289.

Reaction sequence 2:
1) Gibberellin A12 => Gibberellin A15 open lactone. Gibberellin A12 + 2-Oxoglutarate + Oxygen <=> Gibberellin A15 open lactone + Succinate + CO2 (R06322, EC 1.14.11.12). Catalysed by gibberellin-44 dioxygenase: 136497023, 136517417, 136517533, 136517741, 136518719, 136543351, 136544784, 136550944.
2) Gibberellin A15 open lactone => Gibberellin A24. Gibberellin A15 open lactone + 2-Oxoglutarate + Oxygen <=> Gibberellin A24 + Succinate + CO2 + H2O (R06323, EC 1.14.11.12). Catalysed by gibberellin-44 dioxygenase: 136497023, 136517417, 136517533, 136517741, 136518719, 136543351, 136544784, 136550944.
3) Gibberellin A24 => Gibberellin A9. Gibberellin A24 <=> Gibberellin A9 + CO2 (R06326, EC 1.14.11.12). Catalysed by gibberellin-44 dioxygenase: 136497023, 136517417, 136517533, 136517741, 136518719, 136543351, 136544784, 136550944.
4) Gibberellin A9 => Gibberellin A4. Gibberellin A9 + 2-Oxoglutarate + Oxygen <=> Gibberellin A4 + Succinate + CO2 (R06336, EC 1.14.11.15). Catalysed by gibberellin 3beta-dioxygenase: 136451447, 136451525, 136457625, 136513553.
5) New starting compound: Gibberellin A53 => Gibberellin A44 diacid. Gibberellin A53 + 2-Oxoglutarate + Oxygen <=> Gibberellin A44 diacid + Succinate + CO2 (R05097, EC 1.14.11.12). Catalysed by gibberellin-44 dioxygenase: 136497023, 136517417, 136517533, 136517741, 136518719, 136543351, 136544784, 136550944.
6) Gibberellin A44 diacid => Gibberellin A19. Gibberellin A44 diacid + 2-Oxoglutarate + Oxygen <=> Gibberellin A19 + Succinate + CO2 + H2O (R03806, EC 1.14.11.12). Catalysed by gibberellin-44 dioxygenase: 136497023, 136517417, 136517533, 136517741, 136518719, 136543351, 136544784, 136550944.
7) Gibberellin A19 => Gibberellin A20. Gibberellin A19 + 2 2-Oxoglutarate + 2 Oxygen <=> Gibberellin A20 + 3 CO2 + 2 Succinate + H2O (R03807, EC 1.14.11.12). Catalysed by gibberellin-44 dioxygenase: 136497023, 136517417, 136517533, 136517741, 136518719, 136543351, 136544784, 136550944.
8) Gibberellin A20 => Gibberellin A1. Gibberellin A20 + 2-Oxoglutarate + Oxygen <=> Gibberellin A1 + Succinate + CO2 (R03009, EC 1.14.11.15). Catalysed by gibberellin 3beta-dioxygenase: 136451447, 136451525, 136457625, 136513553.

Further reactions:
* Stemod-13(17)-ene => syn-Stemoden-19-oate. Stemod-13(17)-ene + 3 Oxygen + 3 [Reduced NADPH---hemoprotein reductase] <=> syn-Stemoden-19-oate + 3 [Oxidized NADPH---hemoprotein reductase] + 4 H2O (R09921, EC 1.14.14.111). Catalysed by 9beta-pimara-7,15-diene oxidase: 136472920, 136482447, 136483129, 136485655, 136494638, 136495602, 136545587.
* 9beta-Pimara-7,15-diene => 9beta-Pimara-7,15-dien-19-oate. 9beta-Pimara-7,15-diene + 3 Oxygen + 3 [Reduced NADPH---hemoprotein reductase] <=> 9beta-Pimara-7,15-dien-19-oate + 3 [Oxidized NADPH---hemoprotein reductase] + 4 H2O (R09865, EC 1.14.14.111). Catalysed by 9beta-pimara-7,15-diene oxidase: 136472920, 136482447, 136483129, 136485655, 136494638, 136495602, 136545587.
* (E,E)-Geranyllinalool <=> (E,E)-4,8,12-Trimethyltrideca-1,3,7,11-tetraene. (E,E)-Geranyllinalool + [Reduced NADPH---hemoprotein reductase] + Oxygen <=> (E,E)-4,8,12-Trimethyltrideca-1,3,7,11-tetraene + But-3-en-2-one + [Oxidized NADPH---hemoprotein reductase] + 2 H2O (R10562, EC 1.14.14.58). Catalysed by trimethyltridecatetraene synthase: 136504878, 136505186, 136535196, 136550923.
* ent-7alpha-Hydroxykaur-16-en-19-oic acid => 6beta,7beta-Dihydroxykaurenoic acid. ent-7alpha-Hydroxykaur-16-en-19-oic acid + [Reduced NADPH---hemoprotein reductase] + Oxygen <=> 6beta,7beta-Dihydroxykaurenoic acid + [Oxidized NADPH---hemoprotein reductase] + H2O (R06296, EC 1.14.14.107). Catalysed by ent-kaurenoic acid monooxygenase: 136520709, 136527894, 136527895, 136527917, 136537289.
* Gibberellin A4 => Gibberellin A34. Gibberellin A4 + 2-Oxoglutarate + Oxygen <=> Gibberellin A34 + Succinate + CO2 (R06338, EC 1.14.11.13). Catalysed by gibberellin 2beta-dioxygenase: 136451404, 136453008, 136453265, 136459042, 136460564, 136460565, 136464692, 136467318, 136467329, 136474291, 136477741, 136478488, 136491060, 136498141, 136499816, 136499817, 136511170, 136513689, 136514013, 136514395, 136517420, 136517673, 136517709, 136517729, 136518090, 136524522, 136524523, 136524524, 136534525, 136550748.
* Gibberellin A34 <=> Gibberellin A34-catabolite (R06342, EC 1.14.11.13). Catalysed by gibberellin 2beta-dioxygenase: 136451404, 136453008, 136453265, 136459042, 136460564, 136460565, 136464692, 136467318, 136467329, 136474291, 136477741, 136478488, 136491060, 136498141, 136499816, 136499817, 136511170, 136513689, 136514013, 136514395, 136517420, 136517673, 136517709, 136517729, 136518090, 136524522, 136524523, 136524524, 136534525, 136550748.
* Gibberellin A1 => Gibberellin A8. Gibberellin A1 + 2-Oxoglutarate + Oxygen <=> Gibberellin A8 + Succinate + CO2 (R03008, EC 1.14.11.13). Catalysed by gibberellin 2beta-dioxygenase: 136451404, 136453008, 136453265, 136459042, 136460564, 136460565, 136464692, 136467318, 136467329, 136474291, 136477741, 136478488, 136491060, 136498141, 136499816, 136499817, 136511170, 136513689, 136514013, 136514395, 136517420, 136517673, 136517709, 136517729, 136518090, 136524522, 136524523, 136524524, 136534525, 136550748.
* Gibberellin A8 <=> Gibberellin A8-catabolite (R06345, EC 1.14.11.13). Catalysed by gibberellin 2beta-dioxygenase: 136451404, 136453008, 136453265, 136459042, 136460564, 136460565, 136464692, 136467318, 136467329, 136474291, 136477741, 136478488, 136491060, 136498141, 136499816, 136499817, 136511170, 136513689, 136514013, 136514395, 136517420, 136517673, 136517709, 136517729, 136518090, 136524522, 136524523, 136524524, 136534525, 136550748.
* Gibberellin A20 => Gibberellin A29. Gibberellin A20 + 2-Oxoglutarate + Oxygen <=> Gibberellin A29 + Succinate + CO2 (R03809, EC 1.14.11.13). Catalysed by gibberellin 2beta-dioxygenase: 136451404, 136453008, 136453265, 136459042, 136460564, 136460565, 136464692, 136467318, 136467329, 136474291, 136477741, 136478488, 136491060, 136498141, 136499816, 136499817, 136511170, 136513689, 136514013, 136514395, 136517420, 136517673, 136517709, 136517729, 136518090, 136524522, 136524523, 136524524, 136534525, 136550748.
* Gibberellin A29 <=> Gibberellin A29-catabolite (R06344, EC 1.14.11.13). Catalysed by gibberellin 2beta-dioxygenase: 136451404, 136453008, 136453265, 136459042, 136460564, 136460565, 136464692, 136467318, 136467329, 136474291, 136477741, 136478488, 136491060, 136498141, 136499816, 136499817, 136511170, 136513689, 136514013, 136514395, 136517420, 136517673, 136517709, 136517729, 136518090, 136524522, 136524523, 136524524, 136534525, 136550748.
* Gibberellin A9 => Gibberellin A51. Gibberellin A9 + 2-Oxoglutarate + Oxygen <=> Gibberellin A51 + Succinate + CO2 (R06337, EC 1.14.11.13). Catalysed by gibberellin 2beta-dioxygenase: 136451404, 136453008, 136453265, 136459042, 136460564, 136460565, 136464692, 136467318, 136467329, 136474291, 136477741, 136478488, 136491060, 136498141, 136499816, 136499817, 136511170, 136513689, 136514013, 136514395, 136517420, 136517673, 136517709, 136517729, 136518090, 136524522, 136524523, 136524524, 136534525, 136550748.
* Gibberellin A51 <=> Gibberellin A51-catabolite (R06343, EC 1.14.11.13). Catalysed by gibberellin 2beta-dioxygenase: 136451404, 136453008, 136453265, 136459042, 136460564, 136460565, 136464692, 136467318, 136467329, 136474291, 136477741, 136478488, 136491060, 136498141, 136499816, 136499817, 136511170, 136513689, 136514013, 136514395, 136517420, 136517673, 136517709, 136517729, 136518090, 136524522, 136524523, 136524524, 136534525, 136550748.

This pathway is Diterpenoid biosynthesis - Miscanthus floridulus.
KEGG pathway mflo00904
Class: Metabolism > Metabolism of terpenoids and polyketides

Modules complete in this genome:
* Gibberellin A12 biosynthesis, plants, GAPP => GA12 (M00927)
* Gibberellin A4/A1 biosynthesis, plants, GA12/GA53 => GA4/GA1 (M00928)
